Protein homeostasis > proteolysis > serine-type peptidase activities > S1-class protease (Deg)
Musa acuminata, MapMan bin assignment (PLAZA 5.0)

Identifier: 19.4.2.3
Parent bin: Protein homeostasis > proteolysis > serine-type peptidase activities

Genes assigned to this bin (10):
Ma02_g00920, Ma11_g16780, Ma02_g02620, Ma08_g29560, Ma06_g10980, Ma01_g07500, Ma10_g29760, Ma09_g07770, Ma02_g15690, Ma06_g30500
